Organism: Mus musculus (translated from human by orthology)

Regulation collected from pathway and interaction resources:
1. Nfkb1 (Nuclear factor NF-kappa-B p105 subunit) represses transcription of [this gene product] [ExTRI, TRRUST, DoRothEA confidence D; PMID 16953798]
2. Rela (Transcription factor p65) represses transcription of [this gene product] [ExTRI, TRRUST, DoRothEA confidence D; PMID 16953798]
3. Binding partners, no direction known: [this gene product] [BioGRID, HINT, HPRD; PMID 11223523, 12071701, 12220488, 24895213, 16189514]

Target: Bhmt
Identifier: O35490
Protein name: Betaine--homocysteine S-methyltransferase 1